16bestgem Ectocarpus crouaniorum 2c MALE: D-galactose detoxification
Organism: Ectocarpus crouaniorum
3 reactions and 22 genes.

- α-D-galactopyranose + ATP ⇌ H+ + α-D-galactose 1-phosphate + ADP in the cytosol. ATP:D-galactose 1-phosphotransferase, encoded by (E_crouaniorum_2c_M_contig10_1107_1) or (E_crouaniorum_2c_M_contig11_1642_1) or (E_crouaniorum_2c_M_contig16_3317_1 and E_crouaniorum_2c_M_contig16_3311_1 and E_crouaniorum_2c_M_contig16_3316_1 and E_crouaniorum_2c_M_contig16_3318_1) or (E_crouaniorum_2c_M_contig27_7986_1) or (E_crouaniorum_2c_M_contig14_3032_1) or (E_crouaniorum_2c_M_contig23_7017_1) or (E_crouaniorum_2c_M_contig16_3316_1) or (E_crouaniorum_2c_M_contig16_3526_1) or (E_crouaniorum_2c_M_contig16_3310_1) or (E_crouaniorum_2c_M_contig27_7986_1 and E_crouaniorum_2c_M_contig10_1107_1) or (E_crouaniorum_2c_M_contig16_3311_1) or (E_crouaniorum_2c_M_contig16_3310_1 and E_crouaniorum_2c_M_contig14_3032_1 and E_crouaniorum_2c_M_contig16_3318_1 and E_crouaniorum_2c_M_contig16_3316_1 and E_crouaniorum_2c_M_contig16_3309_1 and E_crouaniorum_2c_M_contig16_3311_1 and E_crouaniorum_2c_M_contig16_3317_1 and E_crouaniorum_2c_M_contig16_3526_1) or (E_crouaniorum_2c_M_contig16_3311_1 and E_crouaniorum_2c_M_contig16_3316_1) or (E_crouaniorum_2c_M_contig4_11714_1) or (E_crouaniorum_2c_M_contig16_3317_1) or (E_crouaniorum_2c_M_contig16_3318_1 and E_crouaniorum_2c_M_contig16_3316_1 and E_crouaniorum_2c_M_contig16_3317_1 and E_crouaniorum_2c_M_contig16_3311_1 and E_crouaniorum_2c_M_contig16_3526_1) or (E_crouaniorum_2c_M_contig11_1640_1).
- H+ + α-D-galactose 1-phosphate + UTP ⇌ UDP-α-D-galactose + diphosphate in the cytosol. UTP:alpha-D-hexose-1-phosphate uridylyltransferase, encoded by (E_crouaniorum_2c_M_contig17_3856_1) or (E_crouaniorum_2c_M_contig29_8456_1) or (E_crouaniorum_2c_M_contig66_16053_1) or (E_crouaniorum_2c_M_contig1_232_1) or (E_crouaniorum_2c_M_contig23_7017_1) or (E_crouaniorum_2c_M_contig66_16053_1 and E_crouaniorum_2c_M_contig17_3856_1) or (E_crouaniorum_2c_M_contig10_1338_1).
- UDP-α-D-glucose ⇌ UDP-α-D-galactose in the cytosol. UDPglucose 4-epimerase, encoded by (E_crouaniorum_2c_M_contig29_8457_1) or (E_crouaniorum_2c_M_contig39_11429_1) or (E_crouaniorum_2c_M_contig29_8457_1 and E_crouaniorum_2c_M_contig39_11429_1) or (E_crouaniorum_2c_M_contig21_6180_1).

Genes: E_crouaniorum_2c_M_contig10_1107_1, E_crouaniorum_2c_M_contig11_1642_1, E_crouaniorum_2c_M_contig16_3317_1, E_crouaniorum_2c_M_contig16_3311_1, E_crouaniorum_2c_M_contig16_3316_1, E_crouaniorum_2c_M_contig16_3318_1, E_crouaniorum_2c_M_contig27_7986_1, E_crouaniorum_2c_M_contig14_3032_1, E_crouaniorum_2c_M_contig23_7017_1, E_crouaniorum_2c_M_contig16_3526_1, E_crouaniorum_2c_M_contig16_3310_1, E_crouaniorum_2c_M_contig16_3309_1, E_crouaniorum_2c_M_contig4_11714_1, E_crouaniorum_2c_M_contig11_1640_1, E_crouaniorum_2c_M_contig29_8457_1, E_crouaniorum_2c_M_contig39_11429_1, E_crouaniorum_2c_M_contig21_6180_1, E_crouaniorum_2c_M_contig17_3856_1, E_crouaniorum_2c_M_contig29_8456_1, E_crouaniorum_2c_M_contig66_16053_1, E_crouaniorum_2c_M_contig1_232_1, E_crouaniorum_2c_M_contig10_1338_1